Organism: Litoreibacter halocynthiae. Proteins placed by automatic annotation (unreviewed entries).

Sub-pathway: CDP-diacylglycerol from sn-glycerol 3-phosphate
Step 1 of 3: glycerol-3-phosphate 1-O-acyltransferase (EC 2.3.1.15). Genes: BDE40_0082 (A0A4R7LRE9)
  sn-glycerol 3-phosphate + an acyl-CoA = a 1-acyl-sn-glycero-3-phosphate + CoA [RHEA:15325]
Step 3 of 3: phosphatidate cytidylyltransferase (EC 2.7.7.41). Genes: BDE40_1020 (A0A4R7LNS8)
  a 1,2-diacyl-sn-glycero-3-phosphate + CTP + H(+) = a CDP-1,2-diacyl-sn-glycerol + diphosphate [RHEA:16229]

Pathway: CDP-diacylglycerol biosynthesis (phospholipid metabolism) in Litoreibacter halocynthiae.
